Polyunsaturated fatty acid biosynthesis in Lanius ludovicianus

Class: Lipid metabolism. Proteins placed by automatic annotation (unreviewed entries).

Other members. Genes: Fads1_1 (LANLUD_R07419, A0A7K5RGV0)
